Organism: Homo sapiens
Modification: phosphorylation
Evidence: text mining, prediction, high-throughput screens or automatic expansion of pathway diagrams; not curated as such by hand; the effect may be indirect

Proteins and sites reported downstream:
- CHEK1: Ser345 [REACH; PMID 25906155]

Upstream protein: DMC1
Protein name: Meiotic recombination protein DMC1 homolog